# Bostr.19424s1002 targets

Organism: Boechera stricta
Source: PlantRegMap
Method: promoter scan with the factor's binding motif, no further support

Genes with the motif in their promoter (607):
Bostr.25219s0551, Bostr.0697s0124, Bostr.10064s0039, Bostr.13129s0423, Bostr.13671s0398, Bostr.1724s0001, Bostr.0124s0049, Bostr.7867s0715, Bostr.0568s0314, Bostr.20903s0166, Bostr.0124s0173, Bostr.10040s0141, Bostr.19424s0279, Bostr.13158s0300, Bostr.25542s0093, Bostr.19424s0693, Bostr.13158s0242, Bostr.13671s0017, Bostr.7867s1066, Bostr.7128s0704, Bostr.11568s0001, Bostr.26675s0089, Bostr.19424s0267, Bostr.26833s0051, Bostr.7339s0001,
Bostr.17208s0001, Bostr.6864s0123, Bostr.26959s0255, Bostr.25219s0209, Bostr.13158s0021, Bostr.20129s0264, Bostr.10273s0236, Bostr.9345s0048, Bostr.10273s0250, Bostr.5325s0051, Bostr.19424s0973, Bostr.0556s0658, Bostr.10273s0038, Bostr.3148s0245, Bostr.14881s0009, Bostr.25542s0239, Bostr.26833s0373, Bostr.7867s0985, Bostr.25463s0375, Bostr.11568s0028, Bostr.13158s0333, Bostr.28625s0075, Bostr.5022s0085, Bostr.23794s0573, Bostr.25463s0262,
Bostr.26833s0892, Bostr.25463s0181, Bostr.0697s0016, Bostr.23794s0252, Bostr.15697s0143, Bostr.23794s0258, Bostr.14419s0012, Bostr.26959s0339, Bostr.19424s1134, Bostr.14419s0030, Bostr.13129s0081, Bostr.16335s0015, Bostr.25463s0257, Bostr.3877s0029, Bostr.11793s0021, Bostr.5325s0087, Bostr.29223s0144, Bostr.26675s0159, Bostr.20129s0094, Bostr.25463s0200, Bostr.18473s0218, Bostr.19424s0689, Bostr.26833s0552, Bostr.18351s0109, Bostr.28625s0164,
Bostr.2128s0025, Bostr.0568s0422, Bostr.22252s0262, Bostr.29223s0155, Bostr.13129s0340, Bostr.12659s0295, Bostr.12659s0247, Bostr.19427s0044, Bostr.19424s0379, Bostr.26833s0074, Bostr.20129s0292, Bostr.26833s0084, Bostr.22252s0198, Bostr.27895s0136, Bostr.10273s0237, Bostr.4485s0001, Bostr.2128s0076, Bostr.3148s0026, Bostr.13129s0450, Bostr.7867s0116, Bostr.3640s0110, Bostr.13671s0280, Bostr.23794s0477, Bostr.3751s0007, Bostr.30275s0395,
Bostr.10689s0093, Bostr.0556s0561, Bostr.18351s0223, Bostr.26959s0262, Bostr.7128s0550, Bostr.18473s0336, Bostr.26833s0280, Bostr.22252s0106, Bostr.13671s0277, Bostr.29223s0003, Bostr.18473s0322, Bostr.26675s0128, Bostr.20055s0007, Bostr.26959s0253, Bostr.18351s0436, Bostr.20129s0178, Bostr.26833s0763, Bostr.22157s0119, Bostr.23794s0419, Bostr.13158s0070, Bostr.7867s1498, Bostr.15774s0059, Bostr.29223s0104, Bostr.25993s0452, Bostr.23794s0796,
Bostr.7365s0023, Bostr.10689s0108, Bostr.13158s0308, Bostr.14547s0007, Bostr.25542s0201, Bostr.10040s0346, Bostr.13158s0055, Bostr.2570s0102, Bostr.27895s0038, Bostr.18473s0107, Bostr.20903s0048, Bostr.13158s0037, Bostr.20903s0186, Bostr.19424s1125, Bostr.17783s0001, Bostr.20505s0117, Bostr.6251s0032, Bostr.19427s0061, Bostr.25993s0112, Bostr.13671s0368, Bostr.22157s0143, Bostr.15774s0003, Bostr.23794s0737, Bostr.15697s0469, Bostr.10040s0042,
Bostr.7128s0474, Bostr.4825s0017, Bostr.3053s0005, Bostr.23794s0235, Bostr.7867s0987, Bostr.0556s0744, Bostr.15774s0329, Bostr.26833s0665, Bostr.0568s0061, Bostr.22157s0180, Bostr.28625s0023, Bostr.10040s0105, Bostr.7128s0077, Bostr.19424s0300, Bostr.29044s0001, Bostr.8819s0011, Bostr.0556s0607, Bostr.13671s0015, Bostr.28625s0036, Bostr.19424s0477, Bostr.12659s0237, Bostr.25463s0360, Bostr.12659s0080, Bostr.24399s0026, Bostr.24513s0061,
Bostr.9638s0129, Bostr.15697s0067, Bostr.25219s0253, Bostr.0568s0157, Bostr.0697s0143, Bostr.7903s0094, Bostr.28794s0029, Bostr.18473s0354, Bostr.10040s0208, Bostr.13208s0057, Bostr.7867s1275, Bostr.6864s0095, Bostr.15697s0061, Bostr.7867s0243, Bostr.26527s0282, Bostr.27991s0142, Bostr.27991s0044, Bostr.7128s0150, Bostr.0568s0293, Bostr.29808s0003, Bostr.18473s0189, Bostr.7128s0552, Bostr.2902s0123, Bostr.0568s0212, Bostr.6864s0184,
Bostr.28625s0051, Bostr.13158s0252, Bostr.6864s0144, Bostr.2902s0223, Bostr.15774s0269, Bostr.0697s0055, Bostr.29827s0136, Bostr.3359s0154, Bostr.7365s0024, Bostr.20129s0291, Bostr.0597s0119, Bostr.22252s0002, Bostr.9345s0033, Bostr.2128s0036, Bostr.29223s0152, Bostr.13158s0304, Bostr.27991s0054, Bostr.19412s0006, Bostr.7903s0087, Bostr.29246s0040, Bostr.8819s0161, Bostr.25463s0032, Bostr.25453s0001, Bostr.20558s0001, Bostr.7200s0095,
Bostr.17584s0007, Bostr.15774s0227, Bostr.13671s0152, Bostr.30057s0029, Bostr.13129s0432, Bostr.23794s0854, Bostr.7903s0019, Bostr.25463s0343, Bostr.23794s0701, Bostr.15774s0030, Bostr.19046s0027, Bostr.7867s0520, Bostr.12302s0004, Bostr.7128s0241, Bostr.25993s0149, Bostr.11568s0048, Bostr.0597s0178, Bostr.25542s0121, Bostr.8169s0043, Bostr.7200s0058, Bostr.0568s0060, Bostr.30275s0379, Bostr.0556s0771, Bostr.26833s0693, Bostr.0124s0174,
Bostr.24513s0213, Bostr.1040s0016, Bostr.13671s0458, Bostr.26675s0203, Bostr.26959s0006, Bostr.29827s0196, Bostr.12659s0159, Bostr.10273s0181, Bostr.26675s0264, Bostr.22252s0211, Bostr.15774s0303, Bostr.26833s0128, Bostr.13671s0344, Bostr.19424s0772, Bostr.2978s0002, Bostr.12302s0041, Bostr.26527s0404, Bostr.22252s0193, Bostr.20129s0095, Bostr.13175s0096, Bostr.1460s0027, Bostr.10199s0006, Bostr.12659s0088, Bostr.7128s0069, Bostr.3148s0246,
Bostr.17584s0013, Bostr.26527s0079, Bostr.13158s0320, Bostr.2392s0064, Bostr.15774s0092, Bostr.0568s0403, Bostr.13404s0055, Bostr.5022s0099, Bostr.0597s0038, Bostr.20129s0128, Bostr.26326s0061, Bostr.3148s0229, Bostr.13083s0004, Bostr.25463s0119, Bostr.25463s0057, Bostr.10040s0345, Bostr.20910s0012, Bostr.18351s0291, Bostr.2902s0290, Bostr.25993s0138, Bostr.26833s0243, Bostr.19424s0008, Bostr.10273s0143, Bostr.26527s0319, Bostr.26833s0377,
Bostr.26833s0360, Bostr.28625s0014, Bostr.13158s0211, Bostr.7128s0165, Bostr.20129s0469, Bostr.7867s0439, Bostr.12659s0281, Bostr.25219s0063, Bostr.26675s0405, Bostr.9758s0001, Bostr.20903s0167, Bostr.3148s0122, Bostr.12659s0130, Bostr.13158s0296, Bostr.25993s0050, Bostr.26675s0240, Bostr.29827s0042, Bostr.8819s0145, Bostr.19424s1128, Bostr.3751s0020, Bostr.25570s0006, Bostr.7867s0426, Bostr.26833s0260, Bostr.8169s0027, Bostr.25219s0334,
Bostr.6864s0155, Bostr.7903s0176, Bostr.26675s0221, Bostr.2983s0092, Bostr.10058s0037, Bostr.19424s1109, Bostr.13158s0318, Bostr.23794s0708, Bostr.3877s0002, Bostr.13671s0073, Bostr.26833s0760, Bostr.30275s0254, Bostr.19424s0040, Bostr.28625s0120, Bostr.8705s0009, Bostr.2983s0174, Bostr.11793s0101, Bostr.23794s0768, Bostr.10064s0010, Bostr.7903s0077, Bostr.23794s0407, Bostr.22252s0031, Bostr.0556s0013, Bostr.13158s0319, Bostr.30057s0073,
Bostr.3640s0038, Bostr.25463s0254, Bostr.26675s0180, Bostr.19424s0581, Bostr.19424s0771, Bostr.9345s0029, Bostr.13671s0105, Bostr.26527s0174, Bostr.13129s0219, Bostr.0556s0449, Bostr.19424s0624, Bostr.13129s0475, Bostr.26675s0155, Bostr.28625s0155, Bostr.0556s0417, Bostr.2392s0014, Bostr.22252s0216, Bostr.26527s0391, Bostr.23794s0364, Bostr.23794s0632, Bostr.20505s0052, Bostr.18473s0301, Bostr.23794s0003, Bostr.10040s0201, Bostr.7128s0065,
Bostr.0597s0181, Bostr.3640s0166, Bostr.13671s0255, Bostr.24513s0174, Bostr.3640s0136, Bostr.5022s0003, Bostr.10273s0212, Bostr.27895s0088, Bostr.29044s0058, Bostr.19424s0371, Bostr.20903s0113, Bostr.2983s0048, Bostr.3288s0101, Bostr.26833s0213, Bostr.2570s0005, Bostr.25463s0413, Bostr.23794s0558, Bostr.4825s0024, Bostr.13671s0043, Bostr.13158s0344, Bostr.24513s0020, Bostr.3877s0037, Bostr.26527s0283, Bostr.26833s0601, Bostr.10040s0041,
Bostr.23794s0365, Bostr.3288s0123, Bostr.22157s0122, Bostr.25993s0520, Bostr.22157s0113, Bostr.15697s0140, Bostr.0124s0050, Bostr.12302s0132, Bostr.19424s0528, Bostr.26527s0280, Bostr.25463s0288, Bostr.26675s0288, Bostr.7867s0684, Bostr.1460s0091, Bostr.27895s0095, Bostr.26675s0110, Bostr.26527s0324, Bostr.6251s0134, Bostr.20505s0105, Bostr.22252s0284, Bostr.7128s0557, Bostr.2128s0087, Bostr.25993s0272, Bostr.22252s0332, Bostr.3751s0021,
Bostr.12659s0165, Bostr.2983s0132, Bostr.7867s1582, Bostr.12659s0016, Bostr.24340s0020, Bostr.11793s0019, Bostr.13671s0257, Bostr.7128s0431, Bostr.26833s0562, Bostr.15774s0237, Bostr.18473s0219, Bostr.20129s0177, Bostr.7128s0543, Bostr.27895s0008, Bostr.25542s0218, Bostr.26833s0533, Bostr.2570s0219, Bostr.0568s0160, Bostr.2902s0333, Bostr.2618s0062, Bostr.30275s0055, Bostr.15697s0236, Bostr.15697s0031, Bostr.20903s0114, Bostr.2570s0226,
Bostr.25542s0219, Bostr.12302s0097, Bostr.7200s0033, Bostr.13129s0051, Bostr.9345s0070, Bostr.18473s0011, Bostr.13404s0035, Bostr.7128s0078, Bostr.7200s0094, Bostr.29827s0180, Bostr.29268s0009, Bostr.29344s0013, Bostr.5643s0001, Bostr.1774s0036, Bostr.0556s0430, Bostr.19424s0745, Bostr.0597s0176, Bostr.0568s0015, Bostr.10040s0315, Bostr.7128s0590, Bostr.25463s0338, Bostr.26833s0244, Bostr.19424s0604, Bostr.22252s0063, Bostr.0556s0392,
Bostr.25494s0026, Bostr.2570s0103, Bostr.23794s0383, Bostr.15697s0442, Bostr.28625s0297, Bostr.10273s0379, Bostr.13671s0072, Bostr.0556s0577, Bostr.0124s0178, Bostr.7867s0244, Bostr.30275s0453, Bostr.19424s0662, Bostr.0568s0057, Bostr.7200s0059, Bostr.5325s0017, Bostr.7867s0671, Bostr.7199s0005, Bostr.20129s0285, Bostr.12302s0069, Bostr.2902s0268, Bostr.15697s0308, Bostr.0568s0510, Bostr.10058s0027, Bostr.7128s0414, Bostr.23794s0299,
Bostr.19427s0004, Bostr.3640s0120, Bostr.13175s0006, Bostr.7903s0116, Bostr.7867s1445, Bostr.29827s0034, Bostr.18473s0337, Bostr.3148s0274, Bostr.25542s0026, Bostr.26833s0549, Bostr.20129s0293, Bostr.16335s0044, Bostr.15774s0240, Bostr.10199s0047, Bostr.0597s0087, Bostr.25993s0427, Bostr.2983s0160, Bostr.29044s0071, Bostr.0568s0097, Bostr.19046s0104, Bostr.17775s0015, Bostr.2902s0017, Bostr.20903s0178, Bostr.3359s0127, Bostr.15697s0446,
Bostr.23794s0236, Bostr.18351s0183, Bostr.25219s0368, Bostr.25993s0011, Bostr.25542s0133, Bostr.19427s0028, Bostr.1460s0171, Bostr.15654s0085, Bostr.12659s0288, Bostr.0597s0135, Bostr.20505s0157, Bostr.23794s0265, Bostr.29505s0032, Bostr.7903s0080, Bostr.13839s0002, Bostr.13158s0253, Bostr.22252s0194, Bostr.22157s0096, Bostr.2902s0386, Bostr.20129s0351, Bostr.10273s0342, Bostr.25993s0006, Bostr.20129s0498, Bostr.2570s0309, Bostr.18473s0342,
Bostr.6251s0051, Bostr.26675s0271, Bostr.22252s0136, Bostr.13129s0368, Bostr.29044s0093, Bostr.28243s0012, Bostr.20129s0225, Bostr.14881s0012, Bostr.12302s0138, Bostr.25219s0249, Bostr.13175s0011, Bostr.7903s0034, Bostr.7128s0510, Bostr.26959s0399, Bostr.23794s0047, Bostr.24281s0001, Bostr.26527s0320, Bostr.9017s0013, Bostr.13175s0087, Bostr.26675s0379, Bostr.0597s0055, Bostr.25993s0380, Bostr.29223s0073, Bostr.26833s0139, Bostr.9638s0130,
Bostr.10273s0030, Bostr.17783s0002, Bostr.13671s0197, Bostr.26675s0057, Bostr.18473s0056, Bostr.13158s0292, Bostr.3640s0170, Bostr.2128s0134, Bostr.10273s0312, Bostr.19046s0026, Bostr.0568s0072, Bostr.0556s0365, Bostr.23794s0301, Bostr.0556s0785, Bostr.7128s0228, Bostr.13208s0056, Bostr.19424s0110, Bostr.26833s0195, Bostr.2902s0218, Bostr.19424s0758, Bostr.27895s0099, Bostr.9638s0004, Bostr.25463s0228, Bostr.3640s0148, Bostr.26959s0140,
Bostr.2902s0251, Bostr.0597s0175, Bostr.12302s0081, Bostr.25494s0019, Bostr.10273s0334, Bostr.25463s0361, Bostr.25542s0050
